Pathway: Biosynthesis of siderophore group nonribosomal peptides - Bacillus cereus biovar anthracis CI
KEGG pathway bal01053
Organism: Bacillus cereus biovar anthracis CI (Prokaryotes > Bacteria > Bacilli > Bacillus)
Derived from the reference map by orthology, which does not show that the pathway is active here.
Class: Metabolism > Metabolism of terpenoids and polyketides

[Reactions]
- Chorismate <=> Isochorismate (R01717, EC 5.4.4.2). Catalysed by isochorismate synthase: entC (BACI_c23140); menaquinone-specific isochorismate synthase: menF (BACI_c48620).
- Isochorismate => (2S,3S)-2,3-Dihydro-2,3-dihydroxybenzoate. Isochorismate + H2O <=> (2S,3S)-2,3-Dihydro-2,3-dihydroxybenzoate + Pyruvate (R03037, EC 3.3.2.1). Catalysed by bifunctional isochorismate lyase / aryl carrier protein: entB (BACI_c23160).
- (2S,3S)-2,3-Dihydro-2,3-dihydroxybenzoate => 2,3-Dihydroxybenzoate. (2S,3S)-2,3-Dihydro-2,3-dihydroxybenzoate + NAD+ <=> 2,3-Dihydroxybenzoate + NADH + H+ (R01505, EC 1.3.1.28). Catalysed by 2,3-dihydro-2,3-dihydroxybenzoate dehydrogenase: entA (BACI_c23130).
- 2,3-Dihydroxybenzoate => Enterochelin. 6 ATP + 3 2,3-Dihydroxybenzoate + 3 L-Serine <=> Enterochelin + 6 AMP + 6 Diphosphate (R07644, EC 6.3.2.14). Catalysed by bifunctional isochorismate lyase / aryl carrier protein: entB; 2,3-dihydroxybenzoate---[aryl-carrier protein] ligase: entE (BACI_c23150).

[Other genes on the map]
- rimI5 (BACI_c23170): ribosomal-protein-alanine acetyltransferase [K04780; EC 6.2.1.66]
